AMP biosynthesis via salvage pathway in Neogale vison

Class: Purine metabolism. Proteins placed by automatic annotation (unreviewed entries).

Sub-pathway: AMP from adenine
Step 1 of 1: adenine phosphoribosyltransferase (EC 2.4.2.7). Genes: APT (U6D909)
  AMP + diphosphate = 5-phospho-alpha-D-ribose 1-diphosphate + adenine [RHEA:16609]

Sub-pathway: AMP from adenosine
Step 1 of 1: adenosine kinase (EC 2.7.1.20). Genes: B7Z800 (U6DS53), ADK (A0A8C7ALP8)
  adenosine + ATP = AMP + ADP + H(+) [RHEA:20824]
